Pathway: Carbon fixation in photosynthetic organisms - Maridesulfovibrio salexigens
KEGG pathway dsa00710
Organism: Maridesulfovibrio salexigens (Prokaryotes > Bacteria > Thermodesulfobacteriota > Maridesulfovibrio)
Derived from the reference map by orthology, which does not show that the pathway is active here.
Class: Metabolism > Energy metabolism

[Reductive pentose phosphate cycle (Calvin cycle) (module M00165, partly present)]
1) CO2 + D-Ribulose 1,5-bisphosphate => 3-Phospho-D-glycerate. Reaction R00024. No gene is listed for this step.
2) 3-Phospho-D-glycerate => 3-Phospho-D-glyceroyl phosphate. ATP + 3-Phospho-D-glycerate <=> ADP + 3-Phospho-D-glyceroyl phosphate (R01512, EC 2.7.2.3). Catalysed by phosphoglycerate kinase: Desal_1935.
3) 3-Phospho-D-glyceroyl phosphate => D-Glyceraldehyde 3-phosphate. D-Glyceraldehyde 3-phosphate + Orthophosphate + NAD+ <=> 3-Phospho-D-glyceroyl phosphate + NADH + H+ (R01061, EC 1.2.1.12). Catalysed by glyceraldehyde 3-phosphate dehydrogenase (phosphorylating): Desal_1910, Desal_3742.
4) D-Glyceraldehyde 3-phosphate <=> Glycerone phosphate (R01015, EC 5.3.1.1). Catalysed by triosephosphate isomerase (TIM): Desal_1936.
5) D-Glyceraldehyde 3-phosphate + Glycerone phosphate => D-Fructose 1,6-bisphosphate. D-Fructose 1,6-bisphosphate <=> Glycerone phosphate + D-Glyceraldehyde 3-phosphate (R01068, EC 4.1.2.13). Catalysed by fructose-bisphosphate aldolase, class II: Desal_1911; fructose-bisphosphate aldolase, class I: Desal_3250.
6) D-Fructose 1,6-bisphosphate => D-Fructose 6-phosphate. D-Fructose 1,6-bisphosphate + H2O <=> D-Fructose 6-phosphate + Orthophosphate (R00762, EC 3.1.3.11). Catalysed by fructose-1,6-bisphosphatase II: Desal_3575; fructose-1,6-bisphosphatase I: Desal_1815.
7) D-Fructose 6-phosphate + D-Glyceraldehyde 3-phosphate <=> D-Erythrose 4-phosphate + D-Xylulose 5-phosphate (R01067, EC 2.2.1.1). Catalysed by transketolase: Desal_0558, Desal_0559, Desal_0574, Desal_0575, Desal_3668.
8) D-Erythrose 4-phosphate + Glycerone phosphate => Sedoheptulose 1,7-bisphosphate. Sedoheptulose 1,7-bisphosphate <=> Glycerone phosphate + D-Erythrose 4-phosphate (R01829, EC 4.1.2.13). Catalysed by fructose-bisphosphate aldolase, class II: Desal_1911; fructose-bisphosphate aldolase, class I: Desal_3250.
9) From the product of step 7: D-Erythrose 4-phosphate + D-Fructose 6-phosphate => Sedoheptulose 7-phosphate + D-Glyceraldehyde 3-phosphate. Sedoheptulose 7-phosphate + D-Glyceraldehyde 3-phosphate <=> D-Erythrose 4-phosphate + D-Fructose 6-phosphate (R08575, EC 2.2.1.2). Catalysed by transaldolase: Desal_1949, Desal_3009.
10) From the product of step 8: Sedoheptulose 1,7-bisphosphate => Sedoheptulose 7-phosphate. Reaction R01845. No gene is listed for this step.
11) Sedoheptulose 7-phosphate + D-Glyceraldehyde 3-phosphate <=> D-Ribose 5-phosphate + D-Xylulose 5-phosphate (R01641, EC 2.2.1.1). Catalysed by transketolase: Desal_0558, Desal_0559, Desal_0574, Desal_0575, Desal_3668.
12) D-Ribose 5-phosphate <=> D-Ribulose 5-phosphate (R01056, EC 5.3.1.6). Catalysed by ribose 5-phosphate isomerase B: Desal_3667.
13) From the product of step 11: D-Xylulose 5-phosphate => D-Ribulose 5-phosphate. D-Ribulose 5-phosphate <=> D-Xylulose 5-phosphate (R01529, EC 5.1.3.1). Catalysed by ribulose-phosphate 3-epimerase: Desal_1238.
14) D-Ribulose 5-phosphate => D-Ribulose 1,5-bisphosphate. Reaction R01523. No gene is listed for this step.

[Further reactions]
- Oxaloacetate => Phosphoenolpyruvate. ATP + Oxaloacetate <=> ADP + Phosphoenolpyruvate + CO2 (R00341, EC 4.1.1.49). Catalysed by phosphoenolpyruvate carboxykinase (ATP): Desal_0782.
- (S)-Malate <=> Pyruvate + CO2. (S)-Malate + NADP+ <=> Pyruvate + CO2 + NADPH + H+ (R00216, EC 1.1.1.40). Catalysed by malate dehydrogenase (oxaloacetate-decarboxylating)(NADP+): Desal_0725.

[Compounds on the reference map, across all species]
H2O; CO2; Pyruvate; Oxaloacetate; L-Alanine; L-Aspartate; Phosphoenolpyruvate; D-Fructose 6-phosphate; Glycerone phosphate; D-Ribose 5-phosphate; D-Glyceraldehyde 3-phosphate; (S)-Malate; 3-Phospho-D-glycerate; D-Ribulose 5-phosphate; D-Xylulose 5-phosphate; 3-Phospho-D-glyceroyl phosphate; D-Erythrose 4-phosphate; D-Fructose 1,6-bisphosphate; Sedoheptulose 1,7-bisphosphate; D-Ribulose 1,5-bisphosphate; Sedoheptulose 7-phosphate

[Related pathways]
- Glycolysis / Gluconeogenesis; Phenylalanine, tyrosine and tryptophan biosynthesis; Glyoxylate and dicarboxylate metabolism; Other carbon fixation pathways
